Organism: Lupinus albus
Source: MapMan bin assignment (PLAZA 5.0)

Class II photolyase (1):
Lalb_Chr09g0324521

MapMan bin: DNA damage response > photoreactivation
Identifier: 14.9
Parent bin: DNA damage response
Child terms with annotated genes: DNA damage response > photoreactivation > class II photolyase (PHR1) (1)
